3-deoxy-D-manno-octulosonate biosynthesis in Allorhizobium borbori

Class: Carbohydrate biosynthesis. Proteins placed by automatic annotation (unreviewed entries).

Sub-pathway: 3-deoxy-D-manno-octulosonate from D-ribulose 5-phosphate
Step 2 of 3: 3-deoxy-8-phosphooctulonate synthase (EC 2.5.1.55). Genes: kdsA (GGQ66_001048, A0A7W6JZQ3)
  D-arabinose 5-phosphate + phosphoenolpyruvate + H2O = 3-deoxy-alpha-D-manno-2-octulosonate-8-phosphate + phosphate [RHEA:14053]
